A KEGG organism pathway
Organism: Corynebacterium striatum (Prokaryotes > Bacteria > Actinomycetota > Corynebacterium)
Derived from the reference map by orthology, which does not show that the pathway is active here.

## Reaction sequence 1 (genes listed for only part of it)
1) D-Glucose 1-phosphate => UDP-glucose. Reaction R00289. No gene is listed for this step.
2) UDP-glucose => UDP-6-sulfoquinovose. UDP-glucose + Sulfite <=> UDP-6-sulfoquinovose + H2O (R05775, EC 3.13.1.1). Catalysed by UDP-sulfoquinovose synthase: CBE89_09210.
3) UDP-6-sulfoquinovose + 1,2-Diacyl-sn-glycerol => Sulfoquinovosyldiacylglycerol. UDP-6-sulfoquinovose + 1,2-Diacyl-sn-glycerol <=> Sulfoquinovosyldiacylglycerol + UDP (R06867). Catalysed by sulfoquinovosyltransferase: CBE89_09215.

## Further reactions
(2R)-3-Sulfolactate <=> 3-Sulfopyruvate. (2R)-3-Sulfolactate + NAD+ <=> 3-Sulfopyruvate + NADH + H+ (R07136, EC 1.1.1.37). Catalysed by malate dehydrogenase: CBE89_03945.

Name of this pathway: Sulfoquinovose metabolism - Corynebacterium striatum
KEGG pathway cstr00566
